# C5-Branched dibasic acid metabolism - Hyphomonadaceae bacterium UKL13-1
KEGG pathway hbc00660
Organism: Hyphomonadaceae bacterium UKL13-1 (Prokaryotes > Bacteria > Alphaproteobacteria > unclassified Hyphomonadaceae)
Projected from a reference pathway through KEGG orthologs, so not all of it need apply to this organism.
Class: Metabolism > Carbohydrate metabolism

Isoleucine biosynthesis, pyruvate => 2-oxobutanoate (module M00535, partly present)
Step 1: Pyruvate => (R)-2-Methylmalate. Reaction R07399. No gene is listed for this step.
Step 2: (R)-2-Methylmalate <=> 2-Methylmaleate. (R)-2-Methylmalate <=> 2-Methylmaleate + H2O (R03896, EC 4.2.1.35). Catalysed by 3-isopropylmalate/(R)-2-methylmalate dehydratase large subunit: AEM38_15180, AEM38_14115; 3-isopropylmalate/(R)-2-methylmalate dehydratase small subunit: AEM38_15175, AEM38_14100.
Step 3: 2-Methylmaleate <=> D-erythro-3-Methylmalate. 2-Methylmaleate + H2O <=> D-erythro-3-Methylmalate (R03898, EC 4.2.1.35). Catalysed by 3-isopropylmalate/(R)-2-methylmalate dehydratase large subunit: AEM38_15180, AEM38_14115; 3-isopropylmalate/(R)-2-methylmalate dehydratase small subunit: AEM38_15175, AEM38_14100.
Step 4: D-erythro-3-Methylmalate <=> 2-Oxobutanoate. 2-Oxobutanoate + CO2 + NADH + H+ <=> D-erythro-3-Methylmalate + NAD+ (R00994, EC 1.1.1.85). Catalysed by 3-isopropylmalate dehydrogenase: AEM38_14090.

Further reactions
Pyruvate => (S)-2-Acetolactate. (S)-2-Acetolactate + CO2 <=> 2 Pyruvate (R00226, EC 2.2.1.6). Catalysed by acetolactate synthase I/II/III large subunit: AEM38_06205, AEM38_04555; acetolactate synthase I/III small subunit: AEM38_04580.
Propanoyl-CoA + Glyoxylate <=> L-erythro-3-Methylmalyl-CoA (R00934, EC 4.1.3.24). Catalysed by malyl-CoA/(S)-citramalyl-CoA lyase: AEM38_14745.
L-erythro-3-Methylmalyl-CoA <=> 2-Methylfumaryl-CoA. L-erythro-3-Methylmalyl-CoA <=> 2-Methylfumaryl-CoA + H2O (R05076, EC 4.2.1.148). Catalysed by 2-methylfumaryl-CoA hydratase: AEM38_13390.
Itaconate <=> Itaconyl-CoA. ATP + Itaconate + CoA <=> ADP + Orthophosphate + Itaconyl-CoA (R02404, EC 6.2.1.5). Catalysed by succinyl-CoA synthetase alpha subunit: AEM38_12835; succinyl-CoA synthetase beta subunit: sucC (AEM38_12900).
(3S)-Citramalyl-CoA <=> Pyruvate. (3S)-Citramalyl-CoA <=> Acetyl-CoA + Pyruvate (R00237, EC 4.1.3.25). Catalysed by malyl-CoA/(S)-citramalyl-CoA lyase: AEM38_14745; (S)-citramalyl-CoA lyase: AEM38_15995.
(3S)-Citramalyl-CoA <=> Itaconyl-CoA. (3S)-Citramalyl-CoA <=> Itaconyl-CoA + H2O (R02491, EC 4.2.1.56). Catalysed by itaconyl-CoA hydratase: AEM38_15990.
